Glycerophospholipid metabolism in Zymomonas mobilis subsp pomaceae ATCC 29192
Subsystem of EMBL GEMs Zymomonas mobilis subsp pomaceae ATCC 29192, a genome-scale metabolic model of Zymomonas mobilis subsp pomaceae ATCC 29192. It holds 111 reactions and 13 genes.
The model file names no subsystems; reactions are grouped by the subsystem or pathway that their identifiers have in BiGG, VMH, KEGG or MetaCyc, so a group may be only a fragment of its pathway.

reaction | equation | compartment | EC | gene rule | PMID
2AGPEAT160: 2-acyl-glycerophospho-ethanolamine acyltransferase (n-C16:0) | 2-Acyl-sn-glycero-3-phosphoethanolamine (n-C16:0) + ATP + Hexadecanoate (n-C16:0) => AMP + Phosphatidylethanolamine (dihexadecanoyl, n-C16:0) + Diphosphate | cytosol | 2.3.1.40 | WP_013934414.1 | -
2AGPEAT181: 2-acyl-glycerophospho-ethanolamine acyltransferase (n-C18:1) | 2-Acyl-sn-glycero-3-phosphoethanolamine (n-C18:1) + ATP + Octadecenoate (n-C18:1) => AMP + Phosphatidylethanolamine (dioctadec-11-enoyl, n-C18:1) + Diphosphate | cytosol | - | WP_013934414.1 | -
2AGPGAT181: 2-acyl-glycerophospho-glycerol acyltransferase (n-C18:1) | 2-Acyl-sn-glycero-3-phosphoglycerol (n-C18:1) + ATP + Octadecenoate (n-C18:1) => AMP + Phosphatidylglycerol (dioctadec-11-enoyl, n-C18:1) + Diphosphate | cytosol | - | WP_013934414.1 | -
ACPPAT120: Acyl-(acyl carrier protein):phosphate acyltransferase (C12:0) | Dodecanoyl-ACP (n-C12:0ACP) + H+ + Phosphate => Acyl carrier protein + Dodecanoly-phosphate (n-C12:0) | cytosol | - | WP_013933352.1 and WP_013934512.1 | -
APG3PAT120: Acyl-phosphate:glycerol-3-phosphate acyltransferase (C12:0) | Dodecanoly-phosphate (n-C12:0) + Glycerol 3-phosphate => 1-dodecanoyl-sn-glycerol 3-phosphate + H+ + Phosphate | cytosol | - | WP_013933410.1 | -
AGPAT120: 1-tetradecanoyl-sn-glycerol 3-phosphate O-acyltransferase (n-C12:0) | 1-dodecanoyl-sn-glycerol 3-phosphate + Dodecanoyl-ACP (n-C12:0ACP) => Acyl carrier protein + 1,2-didodecanoyl-sn-glycerol 3-phosphate | cytosol | 2.3.1.51 | WP_013934086.1 | -
DASYN120: CDP-diacylglycerol synthetase (n-C12:0) | CTP + H+ + 1,2-didodecanoyl-sn-glycerol 3-phosphate => CDP-1,2-didodecanoylglycerol + Diphosphate | cytosol | 2.7.7.41 | WP_013933450.1 | -
PGSA120: Phosphatidylglycerol synthase (n-C12:0) | CDP-1,2-didodecanoylglycerol + Glycerol 3-phosphate => CMP + H+ + Phosphatidylglycerophosphate (didodecanoyl, n-C12:0) | cytosol | 2.7.8.5 | WP_013934415.1 | -
ACPPAT140: Acyl-(acyl carrier protein):phosphate acyltransferase (C14:0) | H+ + Myristoyl-ACP (n-C14:0ACP) + Phosphate => Acyl carrier protein + Tetradecanoyl-phosphate (n-C14:0) | cytosol | - | WP_013933352.1 and WP_013934512.1 | -
APG3PAT140: Acyl-phosphate:glycerol-3-phosphate acyltransferase (C14:0) | Glycerol 3-phosphate + Tetradecanoyl-phosphate (n-C14:0) => 1-tetradecanoyl-sn-glycerol 3-phosphate + H+ + Phosphate | cytosol | - | WP_013933410.1 | -
AGPAT140: 1-tetradecanoyl-sn-glycerol 3-phosphate O-acyltransferase (n-C14:0) | 1-tetradecanoyl-sn-glycerol 3-phosphate + Myristoyl-ACP (n-C14:0ACP) => Acyl carrier protein + 1,2-ditetradecanoyl-sn-glycerol 3-phosphate | cytosol | 2.3.1.51 | WP_013934086.1 | -
DASYN140: CDP-diacylglycerol synthetase (n-C14:0) | CTP + H+ + 1,2-ditetradecanoyl-sn-glycerol 3-phosphate => CDP-1,2-ditetradecanoylglycerol + Diphosphate | cytosol | 2.7.7.41 | WP_013933450.1 | -
PGSA140: Phosphatidylglycerol synthase (n-C14:0) | CDP-1,2-ditetradecanoylglycerol + Glycerol 3-phosphate => CMP + H+ + Phosphatidylglycerophosphate (ditetradecanoyl, n-C14:0) | cytosol | - | WP_013934415.1 | -
ACPPAT141: Acyl-(acyl carrier protein):phosphate acyltransferase (C14:1) | H+ + Phosphate + Cis-tetradec-7-enoyl-[acyl-carrier protein] (n-C14:1) => Acyl carrier protein + Tetradecanoyl-phosphate (n-C14:1) | cytosol | - | WP_013933352.1 and WP_013934512.1 | -
APG3PAT141: Acyl-phosphate:glycerol-3-phosphate acyltransferase (C14:1) | Glycerol 3-phosphate + Tetradecanoyl-phosphate (n-C14:1) => 1-tetradec-7-enoyl-sn-glycerol 3-phosphate + H+ + Phosphate | cytosol | - | WP_013933410.1 | -
AGPAT141: 1-tetradec-7-enoyl-sn-glycerol 3-phosphate O-acyltransferase (n-C14:1) | 1-tetradec-7-enoyl-sn-glycerol 3-phosphate + Cis-tetradec-7-enoyl-[acyl-carrier protein] (n-C14:1) => Acyl carrier protein + 1,2-ditetradec-7-enoyl-sn-glycerol 3-phosphate | cytosol | 2.3.1.51 | WP_013934086.1 | -
DASYN141: CDP-diacylglycerol synthetase (n-C14:1) | CTP + H+ + 1,2-ditetradec-7-enoyl-sn-glycerol 3-phosphate => CDP-1,2-ditetradec-7-enoylglycerol + Diphosphate | cytosol | 2.7.7.41 | WP_013933450.1 | -
PGSA141: Phosphatidylglycerol synthase (n-C14:1) | CDP-1,2-ditetradec-7-enoylglycerol + Glycerol 3-phosphate => CMP + H+ + Phosphatidylglycerophosphate (ditetradec-7-enoyl, n-C14:1) | cytosol | - | WP_013934415.1 | -
ACPPAT160: Acyl-(acyl carrier protein):phosphate acyltransferase (C16:0) | H+ + Palmitoyl-ACP (n-C16:0ACP) + Phosphate => Acyl carrier protein + Hexadecanoyl-phosphate (n-C16:0) | cytosol | - | WP_013933352.1 and WP_013934512.1 | -
APG3PAT160: Acyl-phosphate:glycerol-3-phosphate acyltransferase (C16:0) | Glycerol 3-phosphate + Hexadecanoyl-phosphate (n-C16:0) => 1-hexadecanoyl-sn-glycerol 3-phosphate + H+ + Phosphate | cytosol | - | WP_013933410.1 | -
AGPAT160: 1-hexadecanoyl-sn-glycerol 3-phosphate O-acyltransferase (n-C16:0) | 1-hexadecanoyl-sn-glycerol 3-phosphate + Palmitoyl-ACP (n-C16:0ACP) => Acyl carrier protein + 1,2-dihexadecanoyl-sn-glycerol 3-phosphate | cytosol | 2.3.1.51 | WP_013934086.1 | -
DASYN160: CDP-diacylglycerol synthetase (n-C16:0) | CTP + H+ + 1,2-dihexadecanoyl-sn-glycerol 3-phosphate => CDP-1,2-dihexadecanoylglycerol + Diphosphate | cytosol | 2.7.7.41 | WP_013933450.1 | -
PGSA160: Phosphatidylglycerol synthase (n-C16:0) | CDP-1,2-dihexadecanoylglycerol + Glycerol 3-phosphate => CMP + H+ + Phosphatidylglycerophosphate (dihexadecanoyl, n-C16:0) | cytosol | 2.7.8.5 | WP_013934415.1 | -
PGPP160: Phosphatidylglycerol phosphate phosphatase (n-C16:0) | H2O + Phosphatidylglycerophosphate (dihexadecanoyl, n-C16:0) => Phosphatidylglycerol (dihexadecanoyl, n-C16:0) + Phosphate | cytosol | 3.1.3.27 | - | -
PSSA160: Phosphatidylserine syntase (n-C16:0) | CDP-1,2-dihexadecanoylglycerol + L-Serine => CMP + H+ + Phosphatidylserine (dihexadecanoyl, n-C16:0) | cytosol | 2.7.8.8 | WP_013933444.1 | -
PSD160: Phosphatidylserine decarboxylase (n-C16:0) | H+ + Phosphatidylserine (dihexadecanoyl, n-C16:0) => CO2 + Phosphatidylethanolamine (dihexadecanoyl, n-C16:0) | cytosol | 4.1.1.65 | WP_013933443.1 | -
ACPPAT161: Acyl-(acyl carrier protein):phosphate acyltransferase (C16:1) | H+ + Cis-hexadec-9-enoyl-[acyl-carrier protein] (n-C16:1) + Phosphate => Acyl carrier protein + Hexadecanoyl-phosphate (n-C16:1) | cytosol | - | WP_013933352.1 and WP_013934512.1 | -
APG3PAT161: Acyl-phosphate:glycerol-3-phosphate acyltransferase (C16:1) | Glycerol 3-phosphate + Hexadecanoyl-phosphate (n-C16:1) => 1-hexadec-9-enoyl-sn-glycerol 3-phosphate + H+ + Phosphate | cytosol | - | WP_013933410.1 | -
AGPAT161: 1-hexadec-7-enoyl-sn-glycerol 3-phosphate O-acyltransferase (n-C16:1) | 1-hexadec-9-enoyl-sn-glycerol 3-phosphate + Cis-hexadec-9-enoyl-[acyl-carrier protein] (n-C16:1) => Acyl carrier protein + 1,2-dihexadec-9-enoyl-sn-glycerol 3-phosphate | cytosol | 2.3.1.51 | WP_013934086.1 | -
DASYN161: CDP-diacylglycerol synthetase (n-C16:1) | CTP + H+ + 1,2-dihexadec-9-enoyl-sn-glycerol 3-phosphate => CDP-1,2-dihexadec-9-enoylglycerol + Diphosphate | cytosol | 2.7.7.41 | WP_013933450.1 | -
PGSA161: Phosphatidylglycerol synthase (n-C16:1) | CDP-1,2-dihexadec-9-enoylglycerol + Glycerol 3-phosphate => CMP + H+ + Phosphatidylglycerophosphate (dihexadec-9-enoyl, n-C16:1) | cytosol | 2.7.8.5 | WP_013934415.1 | -
ACPPAT180: Acyl-(acyl carrier protein):phosphate acyltransferase (C18:0) | H+ + Octadecanoyl-ACP (n-C18:0ACP) + Phosphate => Acyl carrier protein + Octadecanoyl-phosphate (n-C18:0) | cytosol | - | WP_013933352.1 and WP_013934512.1 | -
APG3PAT180: Acyl-phosphate:glycerol-3-phosphate acyltransferase (C18:0) | Glycerol 3-phosphate + Octadecanoyl-phosphate (n-C18:0) => 1-octadecanoyl-sn-glycerol 3-phosphate + H+ + Phosphate | cytosol | - | WP_013933410.1 | -
AGPAT180: 1-octadecanoyl-sn-glycerol 3-phosphate O-acyltransferase (n-C18:0) | 1-octadecanoyl-sn-glycerol 3-phosphate + Octadecanoyl-ACP (n-C18:0ACP) => Acyl carrier protein + 1,2-dioctadecanoyl-sn-glycerol 3-phosphate | cytosol | 2.3.1.51 | WP_013934086.1 | -
DASYN180: CDP-diacylglycerol synthetase (n-C18:0) | CTP + H+ + 1,2-dioctadecanoyl-sn-glycerol 3-phosphate => CDP-1,2-dioctadecanoylglycerol + Diphosphate | cytosol | 2.7.7.41 | WP_013933450.1 | -
PGSA180: Phosphatidylglycerol synthase (n-C18:0) | CDP-1,2-dioctadecanoylglycerol + Glycerol 3-phosphate => CMP + H+ + Phosphatidylglycerophosphate (dioctadecanoyl, n-C18:0) | cytosol | 2.7.8.5 | WP_013934415.1 | -
PGPP180: Phosphatidylglycerol phosphate phosphatase (n-C18:0) | H2O + Phosphatidylglycerophosphate (dioctadecanoyl, n-C18:0) => Phosphatidylglycerol (dioctadecanoyl, n-C18:0) + Phosphate | cytosol | 3.1.3.27 | - | -
PSSA180: Phosphatidylserine syntase (n-C18:0) | CDP-1,2-dioctadecanoylglycerol + L-Serine => CMP + H+ + Phosphatidylserine (dioctadecanoyl, n-C18:0) | cytosol | 2.7.8.8 | WP_013933444.1 | -
PSD180: Phosphatidylserine decarboxylase (n-C18:0) | H+ + Phosphatidylserine (dioctadecanoyl, n-C18:0) => CO2 + Phosphatidylethanolamine (dioctadecanoyl, n-C18:0) | cytosol | 4.1.1.65 | WP_013933443.1 | -
ACPPAT181: Acyl-(acyl carrier protein):phosphate acyltransferase (C18:1) | H+ + Cis-octadec-11-enoyl-[acyl-carrier protein] (n-C18:1) + Phosphate => Acyl carrier protein + Octadecanoyl-phosphate (n-C18:1) | cytosol | - | WP_013933352.1 and WP_013934512.1 | -
APG3PAT181: Acyl-phosphate:glycerol-3-phosphate acyltransferase (C18:1) | Glycerol 3-phosphate + Octadecanoyl-phosphate (n-C18:1) => 1-octadec-11-enoyl-sn-glycerol 3-phosphate + H+ + Phosphate | cytosol | - | WP_013933410.1 | -
AGPAT181: 1-octadec-7-enoyl-sn-glycerol 3-phosphate O-acyltransferase (n-C18:1) | 1-octadec-11-enoyl-sn-glycerol 3-phosphate + Cis-octadec-11-enoyl-[acyl-carrier protein] (n-C18:1) => Acyl carrier protein + 1,2-dioctadec-11-enoyl-sn-glycerol 3-phosphate | cytosol | 2.3.1.51 | WP_013934086.1 | -
DASYN181: CDP-diacylglycerol synthetase (n-C18:1) | CTP + H+ + 1,2-dioctadec-11-enoyl-sn-glycerol 3-phosphate => CDP-1,2-dioctadec-11-enoylglycerol + Diphosphate | cytosol | 2.7.7.41 | WP_013933450.1 | -
PGSA181: Phosphatidylglycerol synthase (n-C18:1) | CDP-1,2-dioctadec-11-enoylglycerol + Glycerol 3-phosphate => CMP + H+ + Phosphatidylglycerophosphate (dioctadec-11-enoyl, n-C18:1) | cytosol | 2.7.8.5 | WP_013934415.1 | -
ALR4x: Aldose reductase (acetol) | Acetol + H+ + NADH => (R)-Propane-1,2-diol + NAD+ | cytosol | - | WP_013934367.1 | -
DAGK140: Diacylglycerol kinase (n-C14:0) | 1,2-Diacyl-sn-glycerol (ditetradecanoyl, n-C14:0) + ATP => ADP + H+ + 1,2-ditetradecanoyl-sn-glycerol 3-phosphate | cytosol | - | - | -
DAGK161: Diacylglycerol kinase (n-C16:1) | 1,2-Diacyl-sn-glycerol (dihexadec-9-enoyl, n-C16:1) + ATP => ADP + H+ + 1,2-dihexadec-9-enoyl-sn-glycerol 3-phosphate | cytosol | - | - | -
GPDDA4pp: Glycerophosphodiester phosphodiesterase (Glycerophosphoglycerol) | Glycerophosphoglycerol + H2O => Glycerol + Glycerol 3-phosphate + H+ | periplasm | 3.1.4.46 | WP_013934292.1 | -
CLPNS120pp: Cardiolipin synthase (periplasmic, n-C12:0) | 2 Phosphatidylglycerol (didodecanoyl, n-C12:0) <=> Cardiolipin (tetradodecanoyl, n-C12:0) + Glycerol | periplasm | - | WP_013934169.1 | -
CLPNH120pp: Cardiolipin hydrolase (periplasm, n-C12:0) | Cardiolipin (tetradodecanoyl, n-C12:0) + H2O => H+ + 1,2-didodecanoyl-sn-glycerol 3-phosphate + Phosphatidylglycerol (didodecanoyl, n-C12:0) | periplasm | - | - | -
PLIPA1A120pp: Phospholipase A1 (phosphatidate, n-C12:0) (periplasm) | H2O + 1,2-didodecanoyl-sn-glycerol 3-phosphate => 2-dodecanoyl-sn-glycerol 3-phosphate + Dodecanoate (n-C12:0) | periplasm | 3.1.1.32 | - | -
PLIPA1G120pp: Phospholipase A1 (phosphatidylglycerol, n-C12:0) (periplasm) | H2O + Phosphatidylglycerol (didodecanoyl, n-C12:0) => 2-Acyl-sn-glycero-3-phosphoglycerol (n-C12:0) + Dodecanoate (n-C12:0) + H+ | periplasm | - | - | -
CLPNS140pp: Cardiolipin synthase (periplasmic, n-C14:0) | 2 Phosphatidylglycerol (ditetradecanoyl, n-C14:0) <=> Cardiolipin (tetratetradecanoyl, n-C14:0) + Glycerol | periplasm | - | WP_013934169.1 | -
CLPNH140pp: Cardiolipin hydrolase (periplasm, n-C14:0) | Cardiolipin (tetratetradecanoyl, n-C14:0) + H2O => H+ + 1,2-ditetradecanoyl-sn-glycerol 3-phosphate + Phosphatidylglycerol (ditetradecanoyl, n-C14:0) | periplasm | - | - | -
PAPA140pp: Phosphatidate phosphatase (periplasmic, n-C14:0) | H2O + 1,2-ditetradecanoyl-sn-glycerol 3-phosphate => 1,2-Diacyl-sn-glycerol (ditetradecanoyl, n-C14:0) + Phosphate | periplasm | - | - | -
PLIPA1A140pp: Phospholipase A1 (phosphatidate, n-C14:0) (periplasm) | H2O + 1,2-ditetradecanoyl-sn-glycerol 3-phosphate => 2-tetradecanoyl-sn-glycerol 3-phosphate + Tetradecanoate (n-C14:0) | periplasm | 3.1.1.32 | - | -
PLIPA1G140pp: Phospholipase A1 (phosphatidylglycerol, n-C14:0) (periplasm) | H2O + Phosphatidylglycerol (ditetradecanoyl, n-C14:0) => 2-Acyl-sn-glycero-3-phosphoglycerol (n-C14:0) + H+ + Tetradecanoate (n-C14:0) | periplasm | - | - | -
CLPNS141pp: Cardiolipin synthase (periplasmic, n-C14:1) | 2 Phosphatidylglycerol (ditetradec-7-enoyl, n-C14:1) <=> Cardiolipin (tetratetradec-7-enoyl, n-C14:1) + Glycerol | periplasm | - | WP_013934169.1 | -
CLPNH141pp: Cardiolipin hydrolase (periplasm, n-C14:1) | Cardiolipin (tetratetradec-7-enoyl, n-C14:1) + H2O => H+ + 1,2-ditetradec-7-enoyl-sn-glycerol 3-phosphate + Phosphatidylglycerol (ditetradec-7-enoyl, n-C14:1) | periplasm | - | - | -
PLIPA1A141pp: Phospholipase A1 (phosphatidate, n-C14:1) (periplasm) | H2O + 1,2-ditetradec-7-enoyl-sn-glycerol 3-phosphate => 2-tetradec-7-enoyl-sn-glycerol 3-phosphate + Tetradecenoate (n-C14:1) | periplasm | 3.1.1.32 | - | -
PLIPA1G141pp: Phospholipase A1 (phosphatidylglycerol, n-C14:1) (periplasm) | H2O + Phosphatidylglycerol (ditetradec-7-enoyl, n-C14:1) => 2-Acyl-sn-glycero-3-phosphoglycerol (n-C14:1) + H+ + Tetradecenoate (n-C14:1) | periplasm | - | - | -
CLPNS160pp: Cardiolipin synthase (periplasmic, n-C16:0) | 2 Phosphatidylglycerol (dihexadecanoyl, n-C16:0) <=> Cardiolipin (tetrahexadecanoyl, n-C16:0) + Glycerol | periplasm | - | WP_013934169.1 | -
CLPNH160pp: Cardiolipin hydrolase (periplasm, n-C16:0) | Cardiolipin (tetrahexadecanoyl, n-C16:0) + H2O => H+ + 1,2-dihexadecanoyl-sn-glycerol 3-phosphate + Phosphatidylglycerol (dihexadecanoyl, n-C16:0) | periplasm | - | - | -
PLIPA2A160pp: Phospholipase A2 (phosphatidate, n-C16:0) (periplasm) | H2O + 1,2-dihexadecanoyl-sn-glycerol 3-phosphate => 1-hexadecanoyl-sn-glycerol 3-phosphate + H+ + Hexadecanoate (n-C16:0) | periplasm | 3.1.1.4 | - | -
LPLIPAL1A160pp: Lysophospholipase L1 (2-acylglycerophosphotidate, n-C16:0) (periplasm) | 1-hexadecanoyl-sn-glycerol 3-phosphate + H2O => Glycerol 3-phosphate + H+ + Hexadecanoate (n-C16:0) | periplasm | 3.1.1.5 | - | -
CLPNS161pp: Cardiolipin synthase (periplasmic, n-C16:1) | 2 Phosphatidylglycerol (dihexadec-9-enoyl, n-C16:1) <=> Cardiolipin (tetrahexadec-9-enoyl, n-C16:1) + Glycerol | periplasm | - | WP_013934169.1 | -
CLPNH161pp: Cardiolipin hydrolase (periplasm, n-C16:1) | Cardiolipin (tetrahexadec-9-enoyl, n-C16:1) + H2O => H+ + 1,2-dihexadec-9-enoyl-sn-glycerol 3-phosphate + Phosphatidylglycerol (dihexadec-9-enoyl, n-C16:1) | periplasm | - | - | -
PAPA161pp: Phosphatidate phosphatase (periplasmic, n-C16:1) | H2O + 1,2-dihexadec-9-enoyl-sn-glycerol 3-phosphate => 1,2-Diacyl-sn-glycerol (dihexadec-9-enoyl, n-C16:1) + Phosphate | periplasm | - | - | -
PLIPA1A161pp: Phospholipase A1 (phosphatidate, n-C16:1) (periplasm) | H2O + 1,2-dihexadec-9-enoyl-sn-glycerol 3-phosphate => 2-hexadec-9-enoyl-sn-glycerol 3-phosphate + Hexadecenoate (n-C16:1) | periplasm | - | - | -
PLIPA1G161pp: Phospholipase A1 (phosphatidylglycerol, n-C16:1) (periplasm) | H2O + Phosphatidylglycerol (dihexadec-9-enoyl, n-C16:1) => 2-Acyl-sn-glycero-3-phosphoglycerol (n-C16:1) + H+ + Hexadecenoate (n-C16:1) | periplasm | - | - | -
CLPNS180pp: Cardiolipin synthase (periplasmic, n-C18:0) | 2 Phosphatidylglycerol (dioctadecanoyl, n-C18:0) <=> Cardiolipin (tetraoctadecanoyl, n-C18:0) + Glycerol | periplasm | - | WP_013934169.1 | -
CLPNH180pp: Cardiolipin hydrolase (periplasm, n-C18:0) | Cardiolipin (tetraoctadecanoyl, n-C18:0) + H2O => H+ + 1,2-dioctadecanoyl-sn-glycerol 3-phosphate + Phosphatidylglycerol (dioctadecanoyl, n-C18:0) | periplasm | - | - | -
PLIPA2A180pp: Phospholipase A2 (phosphatidate, n-C18:0) (periplasm) | H2O + 1,2-dioctadecanoyl-sn-glycerol 3-phosphate => 1-octadecanoyl-sn-glycerol 3-phosphate + H+ + Octadecanoate (n-C18:0) | periplasm | 3.1.1.4 | - | -
LPLIPAL1A180pp: Lysophospholipase L1 (2-acylglycerophosphotidate, n-C18:0) (periplasm) | 1-octadecanoyl-sn-glycerol 3-phosphate + H2O => Glycerol 3-phosphate + H+ + Octadecanoate (n-C18:0) | periplasm | 3.1.1.5 | - | -
CLPNS181pp: Cardiolipin synthase (periplasmic, n-C18:1) | 2 Phosphatidylglycerol (dioctadec-11-enoyl, n-C18:1) <=> Cardiolipin (tetraoctadec-11-enoyl, n-C18:1) + Glycerol | periplasm | - | WP_013934169.1 | -
CLPNH181pp: Cardiolipin hydrolase (periplasm, n-C18:1) | Cardiolipin (tetraoctadec-11-enoyl, n-C18:1) + H2O => H+ + 1,2-dioctadec-11-enoyl-sn-glycerol 3-phosphate + Phosphatidylglycerol (dioctadec-11-enoyl, n-C18:1) | periplasm | - | - | -
PLIPA2A181pp: Phospholipase A2 (phosphatidate, n-C18:1) (periplasm) | H2O + 1,2-dioctadec-11-enoyl-sn-glycerol 3-phosphate => 1-octadec-11-enoyl-sn-glycerol 3-phosphate + H+ + Octadecenoate (n-C18:1) | periplasm | - | - | -
LPLIPAL1A181pp: Lysophospholipase L1 (2-acylglycerophosphotidate, n-C18:1) (periplasm) | 1-octadec-11-enoyl-sn-glycerol 3-phosphate + H2O => Glycerol 3-phosphate + H+ + Octadecenoate (n-C18:1) | periplasm | - | - | -
PLIPA1G181pp: Phospholipase A1 (phosphatidylglycerol, n-C18:1) (periplasm) | H2O + Phosphatidylglycerol (dioctadec-11-enoyl, n-C18:1) => 2-Acyl-sn-glycero-3-phosphoglycerol (n-C18:1) + H+ + Octadecenoate (n-C18:1) | periplasm | - | - | -
LPLIPAL2A120: Lysophospholipase L2 (2-acylglycerophosphotidate, n-C12:0) | 2-dodecanoyl-sn-glycerol 3-phosphate + H2O => Dodecanoate (n-C12:0) + Glycerol 3-phosphate + 2 H+ | cytosol | 3.1.1.5 | - | -
2AGPEAT120: 2-acyl-glycerophospho-ethanolamine acyltransferase (n-C12:0) | 2-Acyl-sn-glycero-3-phosphoethanolamine (n-C12:0) + ATP + Dodecanoate (n-C12:0) => AMP + Phosphatidylethanolamine (didodecanoyl, n-C12:0) + Diphosphate | cytosol | - | WP_013934414.1 | -
2AGPGAT120: 2-acyl-glycerophospho-glycerol acyltransferase (n-C12:0) | 2-Acyl-sn-glycero-3-phosphoglycerol (n-C12:0) + ATP + Dodecanoate (n-C12:0) => AMP + Phosphatidylglycerol (didodecanoyl, n-C12:0) + Diphosphate | cytosol | - | WP_013934414.1 | -
G3PD1: Glycerol-3-phosphate dehydrogenase (NAD) | Glycerol 3-phosphate + NAD+ <=> Dihydroxyacetone phosphate + H+ + NADH | cytosol | 1.1.1.94 | WP_013934506.1 | -
LPLIPAL2A140: Lysophospholipase L2 (2-acylglycerophosphotidate, n-C14:0) | 2-tetradecanoyl-sn-glycerol 3-phosphate + H2O => Glycerol 3-phosphate + 2 H+ + Tetradecanoate (n-C14:0) | cytosol | 3.1.1.5 | - | -
2AGPEAT140: 2-acyl-glycerophospho-ethanolamine acyltransferase (n-C14:0) | 2-Acyl-sn-glycero-3-phosphoethanolamine (n-C14:0) + ATP + Tetradecanoate (n-C14:0) => AMP + Phosphatidylethanolamine (ditetradecanoyl, n-C14:0) + Diphosphate | cytosol | - | WP_013934414.1 | -
2AGPGAT140: 2-acyl-glycerophospho-glycerol acyltransferase (n-C14:0) | 2-Acyl-sn-glycero-3-phosphoglycerol (n-C14:0) + ATP + Tetradecanoate (n-C14:0) => AMP + Phosphatidylglycerol (ditetradecanoyl, n-C14:0) + Diphosphate | cytosol | - | WP_013934414.1 | -
LPLIPAL2A141: Lysophospholipase L2 (2-acylglycerophosphotidate, n-C14:1) | 2-tetradec-7-enoyl-sn-glycerol 3-phosphate + H2O => Glycerol 3-phosphate + 2 H+ + Tetradecenoate (n-C14:1) | cytosol | 3.1.1.5 | - | -
2AGPEAT141: 2-acyl-glycerophospho-ethanolamine acyltransferase (n-C14:1) | 2-Acyl-sn-glycero-3-phosphoethanolamine (n-C14:1) + ATP + Tetradecenoate (n-C14:1) => AMP + Phosphatidylethanolamine (ditetradec-7-enoyl, n-C14:1) + Diphosphate | cytosol | - | WP_013934414.1 | -
2AGPGAT141: 2-acyl-glycerophospho-glycerol acyltransferase (n-C14:1) | 2-Acyl-sn-glycero-3-phosphoglycerol (n-C14:1) + ATP + Tetradecenoate (n-C14:1) => AMP + Phosphatidylglycerol (ditetradec-7-enoyl, n-C14:1) + Diphosphate | cytosol | - | WP_013934414.1 | -
LPLIPAL2A161: Lysophospholipase L2 (2-acylglycerophosphotidate, n-C16:1) | 2-hexadec-9-enoyl-sn-glycerol 3-phosphate + H2O => Glycerol 3-phosphate + 2 H+ + Hexadecenoate (n-C16:1) | cytosol | - | - | -
2AGPEAT161: 2-acyl-glycerophospho-ethanolamine acyltransferase (n-C16:1) | 2-Acyl-sn-glycero-3-phosphoethanolamine (n-C16:1) + ATP + Hexadecenoate (n-C16:1) => AMP + Phosphatidylethanolamine (dihexadec-9enoyl, n-C16:1) + Diphosphate | cytosol | - | WP_013934414.1 | -
2AGPGAT161: 2-acyl-glycerophospho-glycerol acyltransferase (n-C16:1) | 2-Acyl-sn-glycero-3-phosphoglycerol (n-C16:1) + ATP + Hexadecenoate (n-C16:1) => AMP + Phosphatidylglycerol (dihexadec-9-enoyl, n-C16:1) + Diphosphate | cytosol | - | WP_013934414.1 | -
LPLIPAL2E180: Lysophospholipase L2 (2-acylglycerophosphoethanolamine, n-C18:0) | 2-Acyl-sn-glycero-3-phosphoethanolamine (n-C18:0) + H2O => Sn-Glycero-3-phosphoethanolamine + H+ + Octadecanoate (n-C18:0) | cytosol | 3.1.1.5 | - | -
GPDDA2: Glycerophosphodiester phosphodiesterase (Glycerophosphoethanolamine) | Sn-Glycero-3-phosphoethanolamine + H2O => Ethanolamine + Glycerol 3-phosphate + H+ | cytosol | 3.1.4.46 | WP_013934292.1 | -
2AGPEAT180: 2-acyl-glycerophospho-ethanolamine acyltransferase (n-C18:0) | 2-Acyl-sn-glycero-3-phosphoethanolamine (n-C18:0) + ATP + Octadecanoate (n-C18:0) => AMP + Phosphatidylethanolamine (dioctadecanoyl, n-C18:0) + Diphosphate | cytosol | 2.3.1.40 | WP_013934414.1 | -
PGPP120pp: Phosphatidylglycerol phosphate phosphatase (periplasm, n-C14:0) | H2O + Phosphatidylglycerophosphate (didodecanoyl, n-C12:0) => Phosphatidylglycerol (didodecanoyl, n-C12:0) + Phosphate | periplasm | 3.1.3.27 | - | -
PGPP140pp: Phosphatidylglycerol phosphate phosphatase (periplasm, n-C14:0) | H2O + Phosphatidylglycerophosphate (ditetradecanoyl, n-C14:0) => Phosphatidylglycerol (ditetradecanoyl, n-C14:0) + Phosphate | periplasm | - | - | -
PGPP141pp: Phosphatidylglycerol phosphate phosphatase (periplasm, n-C14:1) | H2O + Phosphatidylglycerophosphate (ditetradec-7-enoyl, n-C14:1) => Phosphatidylglycerol (ditetradec-7-enoyl, n-C14:1) + Phosphate | periplasm | - | - | -
PGPP160pp: Phosphatidylglycerol phosphate phosphatase (periplasm, n-C16:0) | H2O + Phosphatidylglycerophosphate (dihexadecanoyl, n-C16:0) => Phosphatidylglycerol (dihexadecanoyl, n-C16:0) + Phosphate | periplasm | 3.1.3.27 | - | -
PGPP161pp: Phosphatidylglycerol phosphate phosphatase (periplasm, n-C16:1) | H2O + Phosphatidylglycerophosphate (dihexadec-9-enoyl, n-C16:1) => Phosphatidylglycerol (dihexadec-9-enoyl, n-C16:1) + Phosphate | periplasm | 3.1.3.27 | - | -
PGPP180pp: Phosphatidylglycerol phosphate phosphatase (periplasm, n-C18:0) | H2O + Phosphatidylglycerophosphate (dioctadecanoyl, n-C18:0) => Phosphatidylglycerol (dioctadecanoyl, n-C18:0) + Phosphate | periplasm | 3.1.3.27 | - | -
PGPP181pp: Phosphatidylglycerol phosphate phosphatase (periplasm, n-C18:1) | H2O + Phosphatidylglycerophosphate (dioctadec-11-enoyl, n-C18:1) => Phosphatidylglycerol (dioctadec-11-enoyl, n-C18:1) + Phosphate | periplasm | 3.1.3.27 | - | -
PLIPA1E120pp: Phospholipase A1 (phosphatidylethanolamine, n-C12:0) (periplasm) | H2O + Phosphatidylethanolamine (didodecanoyl, n-C12:0) => 2-Acyl-sn-glycero-3-phosphoethanolamine (n-C12:0) + Dodecanoate (n-C12:0) + H+ | periplasm | - | - | -
PLIPA1E140pp: Phospholipase A1 (phosphatidylethanolamine, n-C14:0) (periplasm) | H2O + Phosphatidylethanolamine (ditetradecanoyl, n-C14:0) => 2-Acyl-sn-glycero-3-phosphoethanolamine (n-C14:0) + H+ + Tetradecanoate (n-C14:0) | periplasm | - | - | -
PLIPA1E141pp: Phospholipase A1 (phosphatidylethanolamine, n-C14:1) (periplasm) | H2O + Phosphatidylethanolamine (ditetradec-7-enoyl, n-C14:1) => 2-Acyl-sn-glycero-3-phosphoethanolamine (n-C14:1) + H+ + Tetradecenoate (n-C14:1) | periplasm | - | - | -
PLIPA1E161pp: Phospholipase A1 (phosphatidylethanolamine, n-C16:1) (periplasm) | H2O + Phosphatidylethanolamine (dihexadec-9enoyl, n-C16:1) => 2-Acyl-sn-glycero-3-phosphoethanolamine (n-C16:1) + H+ + Hexadecenoate (n-C16:1) | periplasm | - | - | -
PLIPA1E180pp: Phospholipase A1 (phosphatidylethanolamine, n-C18:0) (periplasm) | H2O + Phosphatidylethanolamine (dioctadecanoyl, n-C18:0) => 2-Acyl-sn-glycero-3-phosphoethanolamine (n-C18:0) + H+ + Octadecanoate (n-C18:0) | periplasm | 3.1.1.32 | - | -
PLIPA1E181pp: Phospholipase A1 (phosphatidylethanolamine, n-C18:1) (periplasm) | H2O + Phosphatidylethanolamine (dioctadec-11-enoyl, n-C18:1) => 2-Acyl-sn-glycero-3-phosphoethanolamine (n-C18:1) + H+ + Octadecenoate (n-C18:1) | periplasm | - | - | -
PLIPA2E160pp: Phospholipase A2 (phosphatidylethanolamine, n-C16:0) (periplasm) | H2O + Phosphatidylethanolamine (dihexadecanoyl, n-C16:0) => 1-Acyl-sn-glycero-3-phosphoethanolamine (n-C16:0) + H+ + Hexadecanoate (n-C16:0) | periplasm | - | - | -
LPLIPAL1E160pp: Lysophospholipase L1 (2-acylglycerophosphoethanolamine, n-C16:0) (periplasm) | 1-Acyl-sn-glycero-3-phosphoethanolamine (n-C16:0) + H2O => Sn-Glycero-3-phosphoethanolamine + H+ + Hexadecanoate (n-C16:0) | periplasm | - | - | -
GPDDA2pp: Glycerophosphodiester phosphodiesterase (Glycerophosphoethanolamine) | Sn-Glycero-3-phosphoethanolamine + H2O => Ethanolamine + Glycerol 3-phosphate + H+ | periplasm | 3.1.4.46 | WP_013934292.1 | -

Genes: WP_013934414.1, WP_013933352.1, WP_013934512.1, WP_013934086.1, WP_013934367.1, WP_013933410.1, WP_013934169.1, WP_013933450.1, WP_013934506.1, WP_013934292.1, WP_013934415.1, WP_013933443.1, WP_013933444.1